EMBL GEMs Thermoanaerobacter wiegelii Rt8 B1: Fatty Acid Degradation
Organism: Thermoanaerobacter wiegelii Rt8 B1
3 reactions and 2 genes.
The model file names no subsystems; reactions are grouped by the subsystem or pathway that their identifiers have in BiGG, VMH, KEGG or MetaCyc, so a group may be only a fragment of its pathway.

- Crotonoyl-CoA + H+ + NADH => Butanoyl-CoA + NAD+ in the cytosol. Acyl-CoA dehydrogenase (butanoyl-CoA) (EC 1.3.99.2), encoded by WP_014062404.1.
- H+ + Trans-Hex-2-enoyl-CoA + NADH => Hexanoyl-CoA (n-C6:0CoA) + NAD+ in the cytosol. Acyl-CoA dehydrogenase (hexanoyl-CoA) (EC 1.3.1.44), encoded by WP_014062404.1.
- ATP + CoA + Tetradecanoate (n-C14:0) => AMP + Diphosphate + Tetradecanoyl-CoA (n-C14:0CoA) in the cytosol. Fatty acid  CoA ligase  tetradecanoate, encoded by WP_014063267.1.

Genes: WP_014062404.1, WP_014063267.1